Sphingolipid metabolism in Aspergillus fumigatus Af293

Class: Lipid metabolism. Proteins placed by automatic annotation (unreviewed entries).

Other members. Genes: AFUA_8G00590 (Q4WB04), AFUA_2G02130 (Q4WIE5), AFUA_5G09550 (Q4WUT0)
